Cell cycle organisation > mitosis and meiosis > meiotic recombination > meiotic initiation > chromosome axis protein (ASY4)
Punica granatum, MapMan bin assignment (PLAZA 5.0)

Identifier: 13.3.5.1.6
Parent bin: Cell cycle organisation > mitosis and meiosis > meiotic recombination > meiotic initiation

Genes assigned to this bin (1):
- PGR004G1018
